Organism: Vaccinium macrocarpon
Source: MapMan bin assignment (PLAZA 5.0)

Component (1):
vmacro05945

Component (5):
vmacro09290, vmacro09291, vmacro09346, vmacro09351, vmacro17283

MapMan bin: External stimuli response > pathogen > pattern-triggered immunity (PTI) network > fungal elicitor response > CERK1-LYK5 chitin receptor complex
Identifier: 26.9.1.2.1
Parent bin: External stimuli response > pathogen > pattern-triggered immunity (PTI) network > fungal elicitor response
Child terms with annotated genes: External stimuli response > pathogen > pattern-triggered immunity (PTI) network > fungal elicitor response > CERK1-LYK5 chitin receptor complex > component LYK5 (1); External stimuli response > pathogen > pattern-triggered immunity (PTI) network > fungal elicitor response > CERK1-LYK5 chitin receptor complex > component CERK1 (5)
